Pyruvate metabolism - Pseudomonas gorinensis
KEGG pathway psk00620
Organism: Pseudomonas gorinensis (Prokaryotes > Bacteria > other Gammaproteobacteria > Pseudomonas)
Genes are placed on KEGG's reference pathway by orthology. The organism may not use every step.
Only part of this genome's gene assignments is listed here.
Class: Metabolism > Carbohydrate metabolism

[Pyruvate oxidation, pyruvate => acetyl-CoA (module M00307, complete in this genome)]
1. Pyruvate + Thiamin diphosphate => 2-(alpha-Hydroxyethyl)thiamine diphosphate. Pyruvate + Thiamin diphosphate <=> 2-(alpha-Hydroxyethyl)thiamine diphosphate + CO2 (R00014, EC 1.2.4.1). Catalysed by pyruvate dehydrogenase E1 component: aceE (U771_02750), U771_14750, aceE (U771_20620).
2. 2-(alpha-Hydroxyethyl)thiamine diphosphate + Enzyme N6-(lipoyl)lysine <=> [Dihydrolipoyllysine-residue acetyltransferase] S-acetyldihydrolipoyllysine + Thiamin diphosphate (R03270, EC 1.2.4.1). Catalysed by pyruvate dehydrogenase E1 component: aceE, U771_14750.
3. [Dihydrolipoyllysine-residue acetyltransferase] S-acetyldihydrolipoyllysine <=> Acetyl-CoA + Enzyme N6-(dihydrolipoyl)lysine. Acetyl-CoA + Enzyme N6-(dihydrolipoyl)lysine <=> CoA + [Dihydrolipoyllysine-residue acetyltransferase] S-acetyldihydrolipoyllysine (R02569, EC 2.3.1.12). Catalysed by pyruvate dehydrogenase E2 component (dihydrolipoyllysine-residue acetyltransferase): U771_02745, U771_19360.
  Alternative to steps 1-3: Pyruvate => Acetyl-CoA. Pyruvate + CoA + NAD+ <=> Acetyl-CoA + CO2 + NADH + H+ (R00209, EC 1.2.1.104). Catalysed by pyruvate dehydrogenase E1 component: aceE, U771_14750; dihydrolipoyl dehydrogenase: U771_10085, U771_21025; pyruvate dehydrogenase E2 component (dihydrolipoyllysine-residue acetyltransferase): U771_02745, U771_19360.
4. Enzyme N6-(dihydrolipoyl)lysine <=> Enzyme N6-(lipoyl)lysine. Enzyme N6-(dihydrolipoyl)lysine + NAD+ <=> Enzyme N6-(lipoyl)lysine + NADH + H+ (R07618, EC 1.8.1.4). Catalysed by dihydrolipoyl dehydrogenase: U771_10085, U771_21025.

[C4-dicarboxylic acid cycle, NADP - malic enzyme type (module M00172, partly present)]
1. Phosphoenolpyruvate => Oxaloacetate. Orthophosphate + Oxaloacetate <=> H2O + Phosphoenolpyruvate + CO2 (R00345, EC 4.1.1.31). Catalysed by phosphoenolpyruvate carboxylase: U771_07355.
2. Oxaloacetate <=> (S)-Malate. Reaction R00343.
3. (S)-Malate <=> Pyruvate + CO2. (S)-Malate + NADP+ <=> Pyruvate + CO2 + NADPH + H+ (R00216, EC 1.1.1.40). Catalysed by malate dehydrogenase (oxaloacetate-decarboxylating)(NADP+): U771_02400.
4. Pyruvate <=> Phosphoenolpyruvate. Reaction R00206.

[Further reactions]
  Acetyl-CoA <=> Acetyl phosphate. Acetyl-CoA + Orthophosphate <=> CoA + Acetyl phosphate (R00230, EC 2.3.1.8). Catalysed by phosphate acetyltransferase: U771_04355.
  Pyruvate <=> Phosphoenolpyruvate. ATP + Pyruvate + H2O <=> AMP + Phosphoenolpyruvate + Orthophosphate (R00199, EC 2.7.9.2). Catalysed by pyruvate, water dikinase: U771_17630, U771_24015.
  Phosphoenolpyruvate => Pyruvate. ATP + Pyruvate <=> ADP + Phosphoenolpyruvate (R00200, EC 2.7.1.40). Catalysed by pyruvate kinase: U771_09945, U771_25660.
  Acetate <=> Acetyl-CoA. ATP + Acetate + CoA <=> ADP + Acetyl-CoA + Orthophosphate (R00229, EC 6.2.1.13). Catalysed by acetate---CoA ligase (ADP-forming): U771_11340.
  Acetate <=> Acetyl adenylate. ATP + Acetate <=> Diphosphate + Acetyl adenylate (R00316, EC 6.2.1.1). Catalysed by acetyl-CoA synthetase: U771_15805, U771_17970, U771_24775, U771_27055.
  Acetyl adenylate <=> Acetyl-CoA. Acetyl adenylate + CoA <=> AMP + Acetyl-CoA (R00236, EC 6.2.1.1). Catalysed by acetyl-CoA synthetase: U771_15805, U771_17970, U771_24775, U771_27055.
  Acetyl-CoA => Acetoacetyl-CoA. 2 Acetyl-CoA <=> CoA + Acetoacetyl-CoA (R00238, EC 2.3.1.9). Catalysed by acetyl-CoA C-acetyltransferase: U771_03610, U771_11180, U771_11785, U771_15815, U771_18800, U771_24240.
  Acetyl-CoA => (S)-Malate. (S)-Malate + CoA <=> Acetyl-CoA + H2O + Glyoxylate (R00472, EC 2.3.3.9). Catalysed by malate synthase: U771_29085.
  Pyruvate => Oxaloacetate. ATP + Pyruvate + HCO3- <=> ADP + Orthophosphate + Oxaloacetate (R00344, EC 6.4.1.1). Catalysed by pyruvate carboxylase subunit A: U771_31400; pyruvate carboxylase subunit B: U771_31395.
  Oxaloacetate => Pyruvate. Oxaloacetate <=> Pyruvate + CO2 (R00217, EC 4.1.1.112). Catalysed by oxaloacetate decarboxylase: U771_12260.
  Pyruvate => Acetate. Pyruvate + Ubiquinone + H2O <=> Acetate + Ubiquinol + CO2 (R03145, EC 1.2.5.1). Catalysed by pyruvate dehydrogenase (quinone): U771_14360.
  Acetate <=> Acetyl-CoA. Succinyl-CoA + Acetate <=> Acetyl-CoA + Succinate (R10343, EC 2.8.3.18). Catalysed by succinyl-CoA:acetate CoA-transferase: U771_00765.
  Acetyl-CoA => Malonyl-CoA. ATP + Acetyl-CoA + HCO3- <=> ADP + Orthophosphate + Malonyl-CoA (R00742, EC 6.4.1.2). Catalysed by acetyl-CoA carboxylase, biotin carboxylase subunit: U771_03510; acetyl-CoA carboxylase carboxyl transferase subunit alpha: U771_07585; acetyl-CoA carboxylase carboxyl transferase subunit beta: U771_21920; acetyl-CoA carboxylase biotin carboxyl carrier protein: U771_03515.
  Acetyl-CoA => alpha-Isopropylmalate. alpha-Isopropylmalate + CoA <=> Acetyl-CoA + 3-Methyl-2-oxobutanoic acid + H2O (R01213, EC 2.3.3.13). Catalysed by 2-isopropylmalate synthase: U771_26220.
  (R)-Lactate <=> Pyruvate. (R)-Lactate + NAD+ <=> Pyruvate + NADH + H+ (R00704, EC 1.1.1.28). Catalysed by D-lactate dehydrogenase: U771_19925.
  Oxaloacetate <=> Phosphoenolpyruvate. ATP + Oxaloacetate <=> ADP + Phosphoenolpyruvate + CO2 (R00341, EC 4.1.1.49). Catalysed by phosphoenolpyruvate carboxykinase (ATP): U771_01595.
  Phosphoenolpyruvate => Pyruvate. Nucleoside triphosphate + Pyruvate <=> NDP + Phosphoenolpyruvate (R02320, EC 2.7.1.40). Catalysed by pyruvate kinase: U771_09945, U771_25660.
  (S)-Malate <=> Fumarate. (S)-Malate <=> Fumarate + H2O (R01082, EC 4.2.1.2). Catalysed by fumarate hydratase, class I: U771_25675; fumarate hydratase, class II: U771_05580, fumC (U771_22505).
  (S)-Malate <=> Oxaloacetate. (S)-Malate + FAD <=> Oxaloacetate + FADH2 (R01257, EC 1.1.5.4). Catalysed by malate dehydrogenase (quinone): U771_05730, U771_09115.
  (S)-Lactate => Pyruvate. (S)-Lactate + 2 Ferricytochrome c <=> Pyruvate + 2 Ferrocytochrome c + 2 H+ (R00196, EC 1.1.2.3). Catalysed by L-lactate dehydrogenase (cytochrome): lldD (U771_14005), lldD (U771_22460).
  Ethanol <=> Acetaldehyde. Ethanol + NADP+ <=> Acetaldehyde + NADPH + H+ (R00746, EC 1.1.1.2). Catalysed by alcohol dehydrogenase (NADP+): U771_12720, U771_24335.
  Acetaldehyde <=> Acetate. Acetaldehyde + NAD+ + H2O <=> Acetate + NADH + H+ (R00710, EC 1.2.1.3). Catalysed by aldehyde dehydrogenase (NAD+): U771_11550, U771_16265, U771_21550.
  Acetaldehyde <=> Acetate. Acetaldehyde + NADP+ + H2O <=> Acetate + NADPH + H+ (R00711, EC 1.2.1.-). Catalysed by aldehyde dehydrogenase: U771_20880, U771_27985.
  Ethanol <=> Acetaldehyde. Ethanol + NAD+ <=> Acetaldehyde + NADH + H+ (R00754, EC 1.1.1.1). Catalysed by S-(hydroxymethyl)glutathione dehydrogenase / alcohol dehydrogenase: U771_07625; alcohol dehydrogenase, propanol-preferring: U771_16620, U771_16690; alcohol dehydrogenase: U771_08195.
  (R)-S-Lactoylglutathione => (R)-Lactate. (R)-S-Lactoylglutathione + H2O <=> Glutathione + (R)-Lactate (R01736, EC 3.1.2.6). Catalysed by hydroxyacylglutathione hydrolase: U771_05825, U771_14305.
  (R)-Lactaldehyde <=> Methylglyoxal. (R)-Lactaldehyde + NAD+ <=> Methylglyoxal + NADH + H+ (R02527, EC 1.1.1.79). Catalysed by glyoxylate/hydroxypyruvate reductase: U771_11525.
  (R)-S-Lactoylglutathione <=> Methylglyoxal. (R)-S-Lactoylglutathione <=> Glutathione + Methylglyoxal (R02530, EC 4.4.1.5). Catalysed by lactoylglutathione lyase: U771_15630.
  Ethanol <=> Acetaldehyde. Ethanol + 2 Ferricytochrome c <=> 2 Ferrocytochrome c + Acetaldehyde + 2 H+ (R05198, EC 1.1.2.8). Catalysed by alcohol dehydrogenase (cytochrome c): U771_20885, U771_20910.
  Ethanol => Acetaldehyde. Ethanol + Ubiquinone <=> Acetaldehyde + Ubiquinol (R09479, EC 1.1.5.5). Catalysed by alcohol dehydrogenase (quinone), cytochrome c subunit: U771_00480, U771_11995.

[Other genes on the map]
  U771_06000: 2-ketogluconate reductase [K00090; EC 1.1.1.79, 1.1.1.81, 1.1.1.215]

[Modules complete in this genome]
  Pyruvate oxidation, pyruvate => acetyl-CoA (M00307)
